Organism: Arabidopsis thaliana
Source: MapMan bin assignment (Mercator4 X4, Ensembl Plants 39)

Genes assigned to this bin (8):
HAK5, KT1, KT2, KUP11, KUP5, KUP6, KUP9, TRH1

MapMan bin: Solute transport > carrier-mediated transport > APC superfamily > HAK/KUP/KT potassium cation transporter
Identifier: 24.2.3.11
Parent bin: Solute transport > carrier-mediated transport > APC superfamily
